Cysteine and methionine metabolism - Brachybacterium kimchii
KEGG pathway bki00270
Organism: Brachybacterium kimchii (Prokaryotes > Bacteria > Actinomycetota > Brachybacterium)
Projected from a reference pathway through KEGG orthologs, so not all of it need apply to this organism.
Class: Metabolism > Amino acid metabolism

[Cysteine biosynthesis, serine => cysteine (module M00021, complete in this genome)]
1. L-Serine <=> O-Acetyl-L-serine. L-Serine + Acetyl-CoA <=> O-Acetyl-L-serine + CoA (R00586, EC 2.3.1.30). Catalysed by serine O-acetyltransferase: cysE (M4486_07520).
2. O-Acetyl-L-serine + Hydrogen sulfide => L-Cysteine. O-Acetyl-L-serine + Hydrogen sulfide <=> L-Cysteine + Acetate (R00897, EC 2.5.1.47). Catalysed by cysteine synthase: M4486_02235, cysK (M4486_07525).

[Methionine biosynthesis, aspartate => homoserine => methionine (module M00017, partly present)]
1. L-Aspartate => 4-Phospho-L-aspartate. ATP + L-Aspartate <=> ADP + 4-Phospho-L-aspartate (R00480, EC 2.7.2.4). Catalysed by aspartate kinase: M4486_11435.
2. 4-Phospho-L-aspartate => L-Aspartate 4-semialdehyde. L-Aspartate 4-semialdehyde + Orthophosphate + NADP+ <=> 4-Phospho-L-aspartate + NADPH + H+ (R02291, EC 1.2.1.11). Catalysed by aspartate-semialdehyde dehydrogenase: M4486_11430.
3. L-Aspartate 4-semialdehyde <=> L-Homoserine. L-Homoserine + NAD+ <=> L-Aspartate 4-semialdehyde + NADH + H+ (R01773, EC 1.1.1.3). Catalysed by homoserine dehydrogenase: M4486_02350. Alternatively: L-Homoserine + NADP+ <=> L-Aspartate 4-semialdehyde + NADPH + H+ (R01775, EC 1.1.1.3). Catalysed by homoserine dehydrogenase: M4486_02350.
4. L-Homoserine <=> O-Succinyl-L-homoserine. Succinyl-CoA + L-Homoserine <=> CoA + O-Succinyl-L-homoserine (R01777, EC 2.3.1.46). Catalysed by homoserine O-acetyltransferase/O-succinyltransferase: M4486_06525.
5. O-Succinyl-L-homoserine => L-Cystathionine. Reaction R03260. No gene is listed for this step.
6. From the product of step 3: L-Homoserine => O-Phospho-L-homoserine. ATP + L-Homoserine <=> ADP + O-Phospho-L-homoserine (R01771, EC 2.7.1.39). Catalysed by homoserine kinase: thrB (M4486_02360).
7. O-Phospho-L-homoserine => L-Cystathionine. Reaction R13363. No gene is listed for this step.
8. L-Cystathionine => L-Homocysteine. L-Cystathionine + H2O <=> L-Homocysteine + Ammonia + Pyruvate (R01286, EC 4.4.1.13). Catalysed by cysteine-S-conjugate beta-lyase: M4486_18745; cysteine-S-conjugate beta-lyase: M4486_15955.
9. L-Homocysteine => L-Methionine. 5-Methyltetrahydropteroyltri-L-glutamate + L-Homocysteine <=> Tetrahydropteroyltri-L-glutamate + L-Methionine (R04405, EC 2.1.1.14). Catalysed by 5-methyltetrahydropteroyltriglutamate--homocysteine methyltransferase: M4486_07485, metE (M4486_12460).

[Methionine degradation (module M00035, partly present)]
1. L-Methionine => S-Adenosyl-L-methionine. Orthophosphate + Diphosphate + S-Adenosyl-L-methionine <=> ATP + L-Methionine + H2O (R00177, EC 2.5.1.6). Catalysed by S-adenosylmethionine synthetase: metK (M4486_06135).
2. S-Adenosyl-L-methionine => S-Adenosyl-L-homocysteine. S-Adenosyl-L-methionine + DNA cytosine <=> S-Adenosyl-L-homocysteine + 5-Methylcytosine in DNA (R04858, EC 2.1.1.37). Catalysed by DNA (cytosine-5)-methyltransferase 1: M4486_19690.
3. S-Adenosyl-L-homocysteine => L-Homocysteine. Reaction R00192. No gene is listed for this step.
4. L-Serine + L-Homocysteine => L-Cystathionine. L-Serine + L-Homocysteine <=> L-Cystathionine + H2O (R01290, EC 4.2.1.22). Catalysed by cystathionine beta-synthase: M4486_03190.

[Further reactions]
* 5'-Methylthioadenosine => S-Methyl-5-thio-D-ribose 1-phosphate. 5'-Methylthioadenosine + Orthophosphate <=> Adenine + S-Methyl-5-thio-D-ribose 1-phosphate (R01402, EC 2.4.2.28). Catalysed by purine-nucleoside/S-methyl-5'-thioadenosine phosphorylase / adenosine deaminase: pgeF (M4486_08150).
* S-Ribosyl-L-homocysteine => L-Homocysteine. S-Ribosyl-L-homocysteine <=> (S)-4,5-Dihydroxypentane-2,3-dione + L-Homocysteine (R01291, EC 4.4.1.21). Catalysed by S-ribosylhomocysteine lyase: M4486_07075.
* Methanethiol => L-Methionine. O-Acetyl-L-homoserine + Methanethiol <=> L-Methionine + Acetate (R00651, EC 2.5.1.49). Catalysed by O-acetylhomoserine (thiol)-lyase: M4486_03245, M4486_09895, M4486_18375.
* L-Homoserine => O-Acetyl-L-homoserine. Acetyl-CoA + L-Homoserine <=> CoA + O-Acetyl-L-homoserine (R01776, EC 2.3.1.31). Catalysed by homoserine O-acetyltransferase/O-succinyltransferase: M4486_06525.
* O-Acetyl-L-homoserine => L-Homocysteine. O-Acetyl-L-homoserine + Hydrogen sulfide <=> L-Homocysteine + Acetate (R01287, EC 2.5.1.49). Catalysed by O-acetylhomoserine (thiol)-lyase: M4486_03245, M4486_09895, M4486_18375.
* O-Acetyl-L-homoserine => L-Homocysteine. O-Acetyl-L-homoserine + Thiosulfate + Thioredoxin + H+ <=> L-Homocysteine + Sulfite + Thioredoxin disulfide + Acetate (R02026). Catalysed by O-acetylhomoserine (thiol)-lyase: M4486_03245, M4486_09895, M4486_18375.
* 2-Oxobutanoate <=> (S)-2-Aminobutanoate. (S)-2-Aminobutanoate + 2-Oxoglutarate <=> 2-Oxobutanoate + L-Glutamate (R10991, EC 2.6.1.42). Catalysed by branched-chain amino acid aminotransferase: M4486_02720.
* L-Cysteine <=> Pyruvate. L-Cysteine + H2O <=> Hydrogen sulfide + Pyruvate + Ammonia (R00782, EC 4.4.1.13, 4.4.1.28). Catalysed by cysteine-S-conjugate beta-lyase: M4486_18745; cysteine-S-conjugate beta-lyase: M4486_15955; L-cysteine desulfidase: M4486_09040.
* 3-Sulfino-L-alanine => 3-Sulfinylpyruvate. 3-Sulfino-L-alanine + 2-Oxoglutarate <=> 3-Sulfinylpyruvate + L-Glutamate (R02619, EC 2.6.1.1). Catalysed by aspartate aminotransferase: M4486_19390.
* Mercaptopyruvate => 3-Mercaptolactate. 3-Mercaptolactate + NAD+ <=> Mercaptopyruvate + NADH + H+ (R03104, EC 1.1.1.27). Catalysed by L-lactate dehydrogenase: M4486_09910.
* Mercaptopyruvate => Pyruvate. Mercaptopyruvate + Thioredoxin <=> Hydrogen sulfide + Pyruvate + Thioredoxin disulfide (R03105, EC 2.8.1.2). Catalysed by thiosulfate/3-mercaptopyruvate sulfurtransferase: M4486_15905, M4486_17495.
* L-Cysteine <=> Mercaptopyruvate. L-Cysteine + 2-Oxoglutarate <=> Mercaptopyruvate + Glutamate (R00896, EC 2.6.1.1). Catalysed by aspartate aminotransferase: M4486_19390.
* L-Cysteate <=> 3-Sulfopyruvate. L-Cysteate + 2-Oxoglutarate <=> 3-Sulfopyruvate + L-Glutamate (R02433, EC 2.6.1.1). Catalysed by aspartate aminotransferase: M4486_19390.
* L-Cysteine <=> D-Cysteine (R00903, EC 5.1.1.10). Catalysed by amino-acid racemase: M4486_13110.
* D-Cysteine => Pyruvate. D-Cysteine + H2O <=> Hydrogen sulfide + Ammonia + Pyruvate (R01874, EC 4.4.1.15). Catalysed by D-cysteine desulfhydrase: M4486_12205.
* L-Cystine => Thiocysteine. L-Cystine + H2O <=> Pyruvate + Ammonia + Thiocysteine (R02408, EC 4.4.1.13). Catalysed by cysteine-S-conjugate beta-lyase: M4486_18745; cysteine-S-conjugate beta-lyase: M4486_15955.
* L-Serine => Dehydroalanine. L-Serine <=> Dehydroalanine + H2O (R00590, EC 4.3.1.17). Catalysed by L-serine dehydratase: M4486_07385.
* O-Phospho-L-serine <=> 3-Phosphonooxypyruvate. O-Phospho-L-serine + 2-Oxoglutarate <=> 3-Phosphonooxypyruvate + L-Glutamate (R04173, EC 2.6.1.52). Catalysed by phosphoserine aminotransferase: serC (M4486_06930).
* 3-Phosphonooxypyruvate <=> 3-Phospho-D-glycerate. 3-Phospho-D-glycerate + NAD+ <=> 3-Phosphonooxypyruvate + NADH + H+ (R01513, EC 1.1.1.95). Catalysed by D-3-phosphoglycerate dehydrogenase / 2-oxoglutarate reductase: serA (M4486_02710), M4486_14195, M4486_18085.
* O-Phospho-L-serine => L-Cysteine. O-Phospho-L-serine + Hydrogen sulfide <=> L-Cysteine + Orthophosphate (R07274, EC 2.5.1.47). Catalysed by cysteine synthase: M4486_02235, cysK.
* (2R)-3-Sulfolactate <=> 3-Sulfopyruvate. (2R)-3-Sulfolactate + NADP+ <=> 3-Sulfopyruvate + NADPH + H+ (R07137, EC 1.1.1.338). Catalysed by (2R)-3-sulfolactate dehydrogenase (NADP+): M4486_12640.

[Modules complete in this genome]
* Cysteine biosynthesis, serine => cysteine (M00021)
